Protein glycosylation in Archaeoglobus veneficus SNP6

Class: Protein modification. Proteins placed by automatic annotation (unreviewed entries).

Other members. Genes: Arcve_0568 (F2KQM9)
